7-cyano-7-deazaguanine biosynthesis in Commensalibacter intestini

Class: Purine metabolism. Proteins placed by automatic annotation (unreviewed entries).

Member: 6-carboxytetrahydropterin synthase (EC 4.1.2.50). Genes: HK18_07625 (A0A251ZVS3)
  7,8-dihydroneopterin 3'-triphosphate + H2O = 6-carboxy-5,6,7,8-tetrahydropterin + triphosphate + acetaldehyde + 2 H(+) [RHEA:27966]
Member: 7-carboxy-7-deazaguanine synthase (EC 4.3.99.3). Genes: queE (HK18_07635, A0A251ZVP7)
  6-carboxy-5,6,7,8-tetrahydropterin + H(+) = 7-carboxy-7-carbaguanine + NH4(+) [RHEA:27974]
Member: 7-cyano-7-deazaguanine synthase (EC 6.3.4.20). Genes: queC (HK18_07630, A0A251ZVS6)
  7-carboxy-7-carbaguanine + NH4(+) + 2 ATP = 7-cyano-7-carbaguanine + 2 AMP + 2 diphosphate + 2 H(+) [RHEA:27982]
